Tetrahydrofolate biosynthesis in Latimeria chalumnae

Class: Cofactor biosynthesis. Proteins placed by automatic annotation (unreviewed entries).

Sub-pathway: 5,6,7,8-tetrahydrofolate from 7,8-dihydrofolate
Step 1 of 1: dihydrofolate reductase (EC 1.5.1.3). Genes: ZGC:153031 (H3AFF7)
  (6S)-5,6,7,8-tetrahydrofolate + NADP(+) = 7,8-dihydrofolate + NADPH + H(+) [RHEA:15009]
